MapMan bin: Protein homeostasis > ubiquitin-proteasome system > ubiquitin-fold protein conjugation > UFM conjugation
Species: Trifolium pratense
Database: MapMan bin assignment (PLAZA 5.0)
Identifier: 19.2.2.6
Parent bin: Protein homeostasis > ubiquitin-proteasome system > ubiquitin-fold protein conjugation
Child terms with annotated genes: Protein homeostasis > ubiquitin-proteasome system > ubiquitin-fold protein conjugation > UFM conjugation > ubiquitin-fold protein (UFM) (1); Protein homeostasis > ubiquitin-proteasome system > ubiquitin-fold protein conjugation > UFM conjugation > UFM-activating E1 protein (1); Protein homeostasis > ubiquitin-proteasome system > ubiquitin-fold protein conjugation > UFM conjugation > UFM-conjugation E2 protein (1); Protein homeostasis > ubiquitin-proteasome system > ubiquitin-fold protein conjugation > UFM conjugation > UFM-ligase E3 protein (1)

Protein homeostasis > ubiquitin-proteasome system > ubiquitin-fold protein conjugation > UFM conjugation > ubiquitin-fold protein (UFM) (1):
TPR.G8501

Protein homeostasis > ubiquitin-proteasome system > ubiquitin-fold protein conjugation > UFM conjugation > UFM-activating E1 protein (1):
TPR.G14208

Protein homeostasis > ubiquitin-proteasome system > ubiquitin-fold protein conjugation > UFM conjugation > UFM-conjugation E2 protein (1):
- TPR.G12370

Protein homeostasis > ubiquitin-proteasome system > ubiquitin-fold protein conjugation > UFM conjugation > UFM-ligase E3 protein (1):
- TPR.G2986
